Non-homologous end-joining - Streptomyces fungicidicus
KEGG pathway sfug03450
Organism: Streptomyces fungicidicus (Prokaryotes > Bacteria > Actinomycetota > Streptomyces)
The steps and any description are KEGG's general ones. This genome's genes are matched to them by orthology.
Only part of this genome's gene assignments is listed here.
Class: Genetic Information Processing > Replication and repair

Genes
* CNQ36_24045: ATP-dependent DNA ligase [K01971; EC 6.5.1.1]
* CNQ36_27290: ATP-dependent DNA ligase [K01971; EC 6.5.1.1]
* CNQ36_32300: ATP-dependent DNA ligase [K01971; EC 6.5.1.1]
* CNQ36_24050: Ku protein [K10979]
